Lipoprotein biosynthesis (diacylglyceryl transfer) in Chryseobacterium soldanellicola

Class: Protein modification. Proteins placed by automatic annotation (unreviewed entries).

Member: phosphatidylglycerol--prolipoprotein diacylglyceryl transferase (EC 2.5.1.145). Genes: lgt (SAMN05421664_0187, A0A1H0XR09)
  L-cysteinyl-[prolipoprotein] + a 1,2-diacyl-sn-glycero-3-phospho-(1'-sn-glycerol) = an S-1,2-diacyl-sn-glyceryl-L-cysteinyl-[prolipoprotein] + sn-glycerol 1-phosphate + H(+) [RHEA:56712]
